# Cell wall organisation > pectin > homogalacturonan > biosynthesis > methyltransferase (QUA)

Organism: Selaginella moellendorffii
Source: MapMan bin assignment (PLAZA 5.0)

Genes assigned to this bin (1):
- SMO367G1231

Identifier: 21.3.1.1.2
Parent bin: Cell wall organisation > pectin > homogalacturonan > biosynthesis
